Sulfate assimilation in Lophiotrema nucula

Class: Sulfur metabolism. Proteins placed by automatic annotation (unreviewed entries).

Member: sulfate adenylyltransferase (EC 2.7.7.4); adenylyl-sulfate kinase (EC 2.7.1.25). Genes: MET3 (BDV96DRAFT_615700, A0A6A5YRW3)
  sulfate + ATP + H(+) = adenosine 5'-phosphosulfate + diphosphate [RHEA:18133]
  adenosine 5'-phosphosulfate + ATP = 3'-phosphoadenylyl sulfate + ADP + H(+) [RHEA:24152]
